Homologous recombination - Actinobacillus lignieresii
KEGG pathway alig03440
Organism: Actinobacillus lignieresii (Prokaryotes > Bacteria > other Gammaproteobacteria > Actinobacillus)
The steps and any description are KEGG's general ones. This genome's genes are matched to them by orthology.
Class: Genetic Information Processing > Replication and repair

Genes:
* recJ (NCTC10568_01051): single-stranded-DNA-specific exonuclease RecJ [K07462; EC 3.1.-.-]
* ssb_1 (NCTC10568_00572): single-stranded DNA-binding protein [K03111]
* ssb_2 (NCTC10568_00594): single-strand binding protein [K03111]
* recF_2 (NCTC10568_00004): recombination protein F [K03629]
* recO (NCTC10568_00995): DNA repair protein RecO [K03584]
* recR (NCTC10568_00084): recombination protein RecR [K06187]
* recA (NCTC10568_01432): recombinase A [K03553]
* polA (NCTC10568_01033): DNA polymerase I [K02335; EC 2.7.7.7]
* ruvA (NCTC10568_01250): Holliday junction DNA helicase RuvA [K03550]
* ruvB (NCTC10568_01249): Holliday junction DNA helicase RuvB [K03551; EC 5.6.2.4]
* ruvC (NCTC10568_01442): Holliday junction resolvase [K01159; EC 3.1.21.10]
* NCTC10568_01242: putative transcriptional regulator [K03655; EC 5.6.2.4]
* recG_1 (NCTC10568_02206): ATP-dependent DNA helicase RecG [K03655; EC 5.6.2.4]
* recB (NCTC10568_01150): exodeoxyribonuclease V subunit beta [K03582; EC 3.1.11.5]
* recC_1 (NCTC10568_02297): exodeoxyribonuclease V subunit gamma [K03583; EC 3.1.11.5]
* recD (NCTC10568_01288): exodeoxyribonuclease V subunit alpha [K03581; EC 3.1.11.5]
* dnaE_1 (NCTC10568_01377): DNA polymerase III subunit alpha [K02337; EC 2.7.7.7]
* dnaE_2 (NCTC10568_01378): DNA polymerase III subunit alpha [K02337; EC 2.7.7.7]
* dnaN (NCTC10568_00002): DNA polymerase III subunit beta [K02338; EC 2.7.7.7]
* dnaX_1 (NCTC10568_01271): DNA polymerase III subunits gamma and tau [K02343; EC 2.7.7.7]
* holA (NCTC10568_00422): DNA polymerase III subunit delta [K02340; EC 2.7.7.7]
* holB (NCTC10568_02192): DNA polymerase III subunit delta' [K02341; EC 2.7.7.7]
* dnaQ (NCTC10568_01594): DNA polymerase III subunit epsilon [K02342; EC 2.7.7.7]
* holC (NCTC10568_01788): DNA polymerase III subunit chi [K02339; EC 2.7.7.7]
* holD (NCTC10568_02404): DNA polymerase III subunit psi [K02344; EC 2.7.7.7]
* priA (NCTC10568_00264): primosome assembly protein PriA [K04066; EC 5.6.2.4]
* NCTC10568_00792: Primosomal replication protein N'' [K04067]
